RNA processing > pre-mRNA splicing > spliceosome assembly and disassembly > RNA helicase activities > RNA helicase (Sub2)
Zostera marina, MapMan bin assignment (PLAZA 5.0)

Identifier: 16.2.7.1.1
Parent bin: RNA processing > pre-mRNA splicing > spliceosome assembly and disassembly > RNA helicase activities

Genes assigned to this bin (2):
- Zosma01g15910
- Zosma05g12260
